Organism: Pontibacter mangrovi. Proteins placed by automatic annotation (unreviewed entries).

Sub-pathway: adenosylcobalamin from cob(II)yrinate a,c-diamide
Step 2 of 7: corrinoid adenosyltransferase (EC 2.5.1.17). Genes: FJM65_06260 (A0A501W8C7)
  2 cob(II)alamin + reduced [electron-transfer flavoprotein] + 2 ATP = 2 adenosylcob(III)alamin + 2 triphosphate + oxidized [electron-transfer flavoprotein] + 3 H(+) [RHEA:28671]
  2 cob(II)yrinate a,c diamide + reduced [electron-transfer flavoprotein] + 2 ATP = 2 adenosylcob(III)yrinate a,c-diamide + 2 triphosphate + oxidized [electron-transfer flavoprotein] + 3 H(+) [RHEA:11528]

Pathway: adenosylcobalamin biosynthesis (cofactor biosynthesis) in Pontibacter mangrovi.
